Cationic antimicrobial peptide (CAMP) resistance - Luteolibacter sp. LG18
KEGG pathway lui01503
Organism: Luteolibacter sp. LG18 (Prokaryotes > Bacteria > Verrucomicrobiota > Luteolibacter)
Projected from a reference pathway through KEGG orthologs, so not all of it need apply to this organism.
Class: Human Diseases > Drug resistance: antimicrobial

Cationic antimicrobial peptides (CAMPs) play an important role in host defense against microbial infection and are key components of the innate immune response. These are found among all classes of life ranging from prokaryotes to humans. In addition to the natural peptides, thousands of synthetic variants have been produced. CAMPs weaken the integrity of the bacterial inner and outer membranes and subsequently kill bacterial cells. On the other hand, bacteria have developed a number of mechanisms against CAMPs. These resistance mechanisms include decreased affinity to CAMPs by substitution of anionic cell surface constituents with cationic molecules; biosynthesis and crosslinking of cell envelope components; external trapping mechanisms that bind or neutralize the CAMPs by direct secretion of proteins, or the release of CAMPs binding molecules from the host cell surface; membrane efflux pumps; and production of peptidases.

[Interactions and regulation (reference wiring, genes placed by orthology)]
acrA/llg_09980 [acrA] binds llg_09970 [acrB]/llg_30820 [acrB].
lpxA activates KDO2-lipid A.

[Genes]
llg_07660: hypothetical protein [K01448; EC 3.5.1.28]
llg_09090: hypothetical protein [K04771; EC 3.4.21.107]
llg_44020: hypothetical protein [K04771; EC 3.4.21.107]
llg_09980: secretion protein HlyD [K03585]
acrA (llg_30810): MexE family multidrug efflux RND transporter periplasmic adaptor subunit [K03585]
llg_09970: RND transporter [K18138]
llg_30820: multidrug efflux RND transporter permease subunit [K18138]
lpxA (llg_35670): acyl-[acyl-carrier-protein]--UDP-N-acetylglucosamine O-acyltransferase [K00677; EC 2.3.1.129]
